Pathway: RNA polymerase - Cryptococcus deuterogattii
KEGG pathway cdeu03020
Organism: Cryptococcus deuterogattii (Eukaryotes > Fungi > Basidiomycetes > Tremellomycetes)
Derived from the reference map by orthology, which does not show that the pathway is active here.
Class: Genetic Information Processing > Transcription

Genes:
CNBG_9065: DNA-directed RNA polymerase II subunit RPB2 [K03010; EC 2.7.7.6]
CNBG_5310: DNA-directed RNA polymerase II subunit RPB1 [K03006; EC 2.7.7.6]
CNBG_5174: DNA-directed RNA polymerase II subunit RPB3 [K03011]
CNBG_0133: DNA-directed RNA polymerase II subunit RPB11 [K03008]
CNBG_5851: DNA-directed RNA polymerase II subunit RPB4 [K03012]
CNBG_0924: DNA-directed RNA polymerase II subunit RPB7 [K03015]
CNBG_9708: uncharacterized protein [K03017]
CNBG_2557: DNA-directed RNA polymerase III subunit RPC2 [K03021; EC 2.7.7.6]
CNBG_1614: DNA-directed RNA polymerase III subunit RPC1 [K03018; EC 2.7.7.6]
CNBG_0040: DNA-directed RNA polymerase I and III subunit RPAC2 [K03020]
CNBG_0749: DNA-directed RNA polymerase I and III subunit RPAC1 [K03027]
CNBG_5177: DNA-directed RNA polymerase III subunit RPC3 [K03023]
CNBG_4217: DNA-directed RNA polymerase III subunit RPC4 [K03026]
CNBG_1307: DNA-directed RNA polymerase III subunit RPC5 [K14721]
CNBG_1924: DNA-directed RNA polymerase III subunit RPC6 [K03025]
CNBG_4572: uncharacterized protein [K03024]
CNBG_5994: DNA-directed RNA polymerase III subunit RPC8 [K03022]
CNBG_2093: DNA-directed RNA polymerase III subunit RPC10 [K03019]
CNBG_1953: DNA-directed RNA polymerase I subunit RPA2 [K03002; EC 2.7.7.6]
CNBG_0760: DNA-directed RNA polymerase I subunit RPA1 [K02999; EC 2.7.7.6]
CNBG_3335: DNA-directed RNA polymerase I subunit RPA12 [K03000]
CNBG_3141: DNA-directed RNA polymerase I subunit RPA43 [K03004]
CNBG_0038: DNA-directed RNA polymerase I subunit RPA49 [K03005]
CNBG_1141: DNA-directed RNA polymerase I II and III subunit RPABC1 [K03013]
CNBG_2681: DNA-directed RNA polymerase I II and III subunit RPABC2 [K03014]
CNBG_2764: DNA-directed RNA polymerase I II and III subunit RPABC3 [K03016]
CNBG_9686: uncharacterized protein [K03009]
CNBG_6115: DNA-directed RNA polymerase I II and III subunit rpabc5 [K03007]
